One subsystem of EMBL GEMs Tessaracoccus lapidicaptus IPBSL 7, a genome-scale metabolic model of Tessaracoccus lapidicaptus IPBSL 7: 6 reactions and 4 genes.
The model file names no subsystems; reactions are grouped by the subsystem or pathway that their identifiers have in BiGG, VMH, KEGG or MetaCyc, so a group may be only a fragment of its pathway.

reaction | equation | compartment | EC | gene rule | PMID
Alpha-glucuronidase, de-branching xylan | H2O + Xylan (4 backbone units, 1 glcur side chain) <=> D-Glucuronate + Xylotetraose | cytosol | - | - | -
Exo-xylosidase | 3 H2O + Xylotetraose <=> 4 D-Xylose | cytosol | - | WP_068751029.1 or WP_068751990.1 | -
Exo-xylosidase | 2 H2O + Xylotriose <=> 3 D-Xylose | cytosol | - | WP_068751029.1 or WP_068751990.1 | -
Exo-xylosidase | H2O + Xylobiose <=> 2 D-Xylose | cytosol | - | WP_068751029.1 or WP_068751990.1 | -
Xylanase (endo-acting) (extracellular) | H2O + Xylan (12 backbone units, 3 glcur side chain) => Xylan (4 backbone units, 1 glcur side chain) + Xylan (8 backbone units, 2 glcur side chain) | extracellular space | - | WP_068752594.1 or WP_068752595.1 | -
Xylanase (endo-acting) (extracellular) | H2O + Xylan (8 backbone units, 2 glcur side chain) => 2 Xylan (4 backbone units, 1 glcur side chain) | extracellular space | - | WP_068752594.1 or WP_068752595.1 | -

Subsystem: Xylan Metabolism